A KEGG organism pathway
Organism: Celeribacter ethanolicus (Prokaryotes > Bacteria > Alphaproteobacteria > Celeribacter)
Genes are placed on KEGG's reference pathway by orthology. The organism may not use every step.

[Reactions]
- D-Glucose 1-phosphate => dTDP-glucose. dTTP + D-Glucose 1-phosphate <=> Diphosphate + dTDP-glucose (R02328, EC 2.7.7.24). Catalysed by glucose-1-phosphate thymidylyltransferase: rfbA (CEW89_12540).
- dTDP-glucose => dTDP-4-oxo-6-deoxy-D-glucose. dTDP-glucose <=> dTDP-4-oxo-6-deoxy-D-glucose + H2O (R06513, EC 4.2.1.46). Catalysed by dTDP-glucose 4,6-dehydratase: rfbB (CEW89_12550).

This pathway is Acarbose and validamycin biosynthesis - Celeribacter ethanolicus.
KEGG pathway ceh00525
Class: Metabolism > Biosynthesis of other secondary metabolites
